C5-Branched dibasic acid metabolism in Tuber melanosporum (strain Mel28)
Subsystem of Path2Models BMID000000141477, a genome-scale metabolic model of Tuber melanosporum (strain Mel28). It holds 2 reactions and 3 genes.
The model assigns no subsystems; reactions are grouped by the KEGG pathway of their KEGG reaction, so a group may be only a fragment of its pathway. Arrows are two-way because the pipeline did not curate directions.

1. pyruvate:pyruvate acetaldehydetransferase (decarboxylating), EC 2.2.1.6, 4.1.3.18
   H(+) + 2 pyruvate <=> CO(2) + 2-acetyllactate  (intracellular)
   Genes: GSTUM_00003893001 or GSTUM_00009396001

2. (2R,3S)-3-methylmalate:NAD+ oxidoreductase, EC 1.1.1.85, 1.1.1.n5
   NADH(2-) + CO(2) + 2-oxobutanoate <=> D-erythro-3-methylmalate(2-) + NAD(+)  (intracellular)
   Genes: GSTUM_00006378001